Cornified envelope formation - Mangrovimonas cancribranchiae
KEGG pathway mcaa04382
Organism: Mangrovimonas cancribranchiae (Prokaryotes > Bacteria > Bacteroidota > Mangrovimonas)
Genes are placed on KEGG's reference pathway by orthology. The organism may not use every step.
Only part of this genome's gene assignments is listed here.
Class: Organismal Systems > Development and regeneration

[Genes]
  R3L15_12590: aromatic amino acid ammonia-lyase [K01745; EC 4.3.1.3]
